# Citrate cycle (TCA cycle) - Bordetella petrii
KEGG pathway bpt00020
Organism: Bordetella petrii (Prokaryotes > Bacteria > Betaproteobacteria > Bordetella)
Derived from the reference map by orthology, which does not show that the pathway is active here.
Class: Metabolism > Carbohydrate metabolism

The citrate cycle (TCA cycle, Krebs cycle) is an important aerobic pathway for the final steps of the oxidation of carbohydrates and fatty acids. The cycle starts with acetyl-CoA, the activated form of acetate, derived from glycolysis and pyruvate oxidation for carbohydrates and from beta oxidation of fatty acids. The two-carbon acetyl group in acetyl-CoA is transferred to the four-carbon compound of oxaloacetate to form the six-carbon compound of citrate. In a series of reactions two carbons in citrate are oxidized to CO2 and the reaction pathway supplies NADH for use in the oxidative phosphorylation and other metabolic processes. The pathway also supplies important precursor metabolites including 2-oxoglutarate. At the end of the cycle the remaining four-carbon part is transformed back to oxaloacetate. According to the genome sequence data, many organisms seem to lack genes for the full cycle, but contain genes for specific segments.

Citrate cycle (TCA cycle, Krebs cycle) (module M00009, complete in this genome)
1. Acetyl-CoA + Oxaloacetate <=> Citrate. Citrate + CoA <=> Acetyl-CoA + H2O + Oxaloacetate (R00351, EC 2.3.3.1, 2.3.3.5). Catalysed by citrate synthase: Bpet1284, gltA (Bpet1825), Bpet2878, Bpet3784; 2-methylcitrate synthase: prpC (Bpet1816).
2. Citrate <=> Isocitrate. Citrate <=> cis-Aconitate + H2O (R01325, EC 4.2.1.3). Catalysed by aconitate hydratase: acnA2 (Bpet3365); aconitate hydratase 2 / 2-methylisocitrate dehydratase: acnB (Bpet3354). Then: Isocitrate <=> cis-Aconitate + H2O (R01900, EC 4.2.1.3). Catalysed by aconitate hydratase: acnA2; aconitate hydratase 2 / 2-methylisocitrate dehydratase: acnB. Alternatively: Citrate <=> Isocitrate (R01324, EC 4.2.1.3). Catalysed by aconitate hydratase: acnA2; aconitate hydratase 2 / 2-methylisocitrate dehydratase: acnB.
3. Isocitrate => 2-Oxoglutarate. Isocitrate + NADP+ <=> Oxalosuccinate + NADPH + H+ (R01899, EC 1.1.1.42). Catalysed by isocitrate dehydrogenase: icd (Bpet1567). Then: Oxalosuccinate <=> 2-Oxoglutarate + CO2 (R00268, EC 1.1.1.42). Catalysed by isocitrate dehydrogenase: icd. Alternatively: Isocitrate + NADP+ <=> 2-Oxoglutarate + CO2 + NADPH + H+ (R00267, EC 1.1.1.42). Catalysed by isocitrate dehydrogenase: icd.
4. 2-Oxoglutarate + Enzyme N6-(lipoyl)lysine => [Dihydrolipoyllysine-residue succinyltransferase] S-succinyldihydrolipoyllysine. 2-Oxoglutarate + Thiamin diphosphate <=> 3-Carboxy-1-hydroxypropyl-ThPP + CO2 (R00621, EC 1.2.4.2). Catalysed by 2-oxoglutarate dehydrogenase E1 component: odhA (Bpet1832). Then: 3-Carboxy-1-hydroxypropyl-ThPP + Enzyme N6-(lipoyl)lysine <=> [Dihydrolipoyllysine-residue succinyltransferase] S-succinyldihydrolipoyllysine + Thiamin diphosphate (R03316, EC 1.2.4.2). Catalysed by 2-oxoglutarate dehydrogenase E1 component: odhA. Alternatively: 2-Oxoglutarate + Enzyme N6-(lipoyl)lysine <=> [Dihydrolipoyllysine-residue succinyltransferase] S-succinyldihydrolipoyllysine + CO2 (R01700, EC 1.2.4.2). Catalysed by 2-oxoglutarate dehydrogenase E1 component: odhA.
5. [Dihydrolipoyllysine-residue succinyltransferase] S-succinyldihydrolipoyllysine <=> Succinyl-CoA + Enzyme N6-(dihydrolipoyl)lysine. Succinyl-CoA + Enzyme N6-(dihydrolipoyl)lysine <=> CoA + [Dihydrolipoyllysine-residue succinyltransferase] S-succinyldihydrolipoyllysine (R02570, EC 2.3.1.61). Catalysed by 2-oxoglutarate dehydrogenase E2 component (dihydrolipoamide succinyltransferase): odhB (Bpet1833).
6. Enzyme N6-(dihydrolipoyl)lysine <=> Enzyme N6-(lipoyl)lysine. Enzyme N6-(dihydrolipoyl)lysine + NAD+ <=> Enzyme N6-(lipoyl)lysine + NADH + H+ (R07618, EC 1.8.1.4). Catalysed by dihydrolipoyl dehydrogenase: Bpet1515, odhL (Bpet1834), pdhD (Bpet2538), Bpet3017, Bpet3508.
7. Succinyl-CoA <=> Succinate. ATP + Succinate + CoA <=> ADP + Orthophosphate + Succinyl-CoA (R00405, EC 6.2.1.5). Catalysed by succinyl-CoA synthetase alpha subunit: sucD (Bpet2062); succinyl-CoA synthetase beta subunit: sucC (Bpet2061).
8. Succinate <=> Fumarate. Quinone + Succinate <=> Hydroquinone + Fumarate (R02164, EC 1.3.5.1). Catalysed by succinate dehydrogenase flavoprotein subunit: sdhA (Bpet1822); succinate dehydrogenase iron-sulfur subunit: sdhB (Bpet1823); succinate dehydrogenase cytochrome b subunit: sdhC (Bpet1820); succinate dehydrogenase membrane anchor subunit: sdhD (Bpet1821); succinate dehydrogenase flavoprotein subunit: Bpet0404; succinate dehydrogenase iron-sulfur subunit: frdB (Bpet0399); succinate dehydrogenase subunit C: Bpet0400; succinate dehydrogenase subunit D: sdhC (Bpet0401).
9. Fumarate <=> (S)-Malate. (S)-Malate <=> Fumarate + H2O (R01082, EC 4.2.1.2). Catalysed by fumarate hydratase, class I: fumA (Bpet0784), fumC (Bpet3813); fumarate hydratase, class II: fumC (Bpet0832).
10. (S)-Malate <=> Oxaloacetate. (S)-Malate + NAD+ <=> Oxaloacetate + NADH + H+ (R00342, EC 1.1.1.37). Catalysed by malate dehydrogenase: mdh1 (Bpet1818).

Pyruvate oxidation, pyruvate => acetyl-CoA (module M00307, complete in this genome)
1. Pyruvate + Thiamin diphosphate => 2-(alpha-Hydroxyethyl)thiamine diphosphate. Pyruvate + Thiamin diphosphate <=> 2-(alpha-Hydroxyethyl)thiamine diphosphate + CO2 (R00014, EC 1.2.4.1). Catalysed by pyruvate dehydrogenase E1 component: aceE1 (Bpet1829), aceE2 (Bpet3019).
2. 2-(alpha-Hydroxyethyl)thiamine diphosphate + Enzyme N6-(lipoyl)lysine <=> [Dihydrolipoyllysine-residue acetyltransferase] S-acetyldihydrolipoyllysine + Thiamin diphosphate (R03270, EC 1.2.4.1). Catalysed by pyruvate dehydrogenase E1 component: aceE1, aceE2.
3. [Dihydrolipoyllysine-residue acetyltransferase] S-acetyldihydrolipoyllysine <=> Acetyl-CoA + Enzyme N6-(dihydrolipoyl)lysine. Acetyl-CoA + Enzyme N6-(dihydrolipoyl)lysine <=> CoA + [Dihydrolipoyllysine-residue acetyltransferase] S-acetyldihydrolipoyllysine (R02569, EC 2.3.1.12). Catalysed by pyruvate dehydrogenase E2 component (dihydrolipoyllysine-residue acetyltransferase): aceF (Bpet3018).
* Alternative to steps 1-3: Pyruvate => Acetyl-CoA. Pyruvate + CoA + NAD+ <=> Acetyl-CoA + CO2 + NADH + H+ (R00209, EC 1.2.1.104). Catalysed by pyruvate dehydrogenase E1 component: aceE1, aceE2; dihydrolipoyl dehydrogenase: Bpet1515, odhL, pdhD, Bpet3017, Bpet3508; pyruvate dehydrogenase E2 component (dihydrolipoyllysine-residue acetyltransferase): aceF.
4. Enzyme N6-(dihydrolipoyl)lysine <=> Enzyme N6-(lipoyl)lysine. Reaction R07618 (Bpet1515, odhL, pdhD, Bpet3017, Bpet3508), as in step 6 of module M00009.

Further reactions
* Oxaloacetate => Phosphoenolpyruvate. GTP + Oxaloacetate <=> GDP + Phosphoenolpyruvate + CO2 (R00431, EC 4.1.1.32). Catalysed by phosphoenolpyruvate carboxykinase (GTP): pckA (Bpet2915).
* Oxaloacetate => Phosphoenolpyruvate. ITP + Oxaloacetate <=> IDP + Phosphoenolpyruvate + CO2 (R00726, EC 4.1.1.32). Catalysed by phosphoenolpyruvate carboxykinase (GTP): pckA.

Compounds on the reference map, across all species
Pyruvate; Acetyl-CoA; 2-Oxoglutarate; Oxaloacetate; Succinate; Thiamin diphosphate; Phosphoenolpyruvate; Succinyl-CoA; Fumarate; (S)-Malate; Citrate; Isocitrate; cis-Aconitate; 2-(alpha-Hydroxyethyl)thiamine diphosphate; Oxalosuccinate; 3-Carboxy-1-hydroxypropyl-ThPP; Enzyme N6-(lipoyl)lysine; Enzyme N6-(dihydrolipoyl)lysine; [Dihydrolipoyllysine-residue succinyltransferase] S-succinyldihydrolipoyllysine; [Dihydrolipoyllysine-residue acetyltransferase] S-acetyldihydrolipoyllysine

Modules complete in this genome
* Citrate cycle, first carbon oxidation, oxaloacetate => 2-oxoglutarate (M00010)
* Citrate cycle, second carbon oxidation, 2-oxoglutarate => oxaloacetate (M00011)
* Gluconeogenesis, oxaloacetate => fructose-6P (M00003)
* Citrate cycle (TCA cycle, Krebs cycle) (M00009)
* Pyruvate oxidation, pyruvate => acetyl-CoA (M00307)
* Methylcitrate cycle (M00982)

Related pathways
* Glycolysis / Gluconeogenesis; Ascorbate and aldarate metabolism; Fatty acid biosynthesis; Fatty acid degradation; Oxidative phosphorylation; Arginine biosynthesis; Alanine, aspartate and glutamate metabolism; Valine, leucine and isoleucine degradation; Tyrosine metabolism; D-Amino acid metabolism; Glyoxylate and dicarboxylate metabolism
